A KEGG organism pathway
Organism: Staphylococcus ursi (Prokaryotes > Bacteria > Bacilli > Staphylococcus)
Projected from a reference pathway through KEGG orthologs, so not all of it need apply to this organism.
Only part of this genome's gene assignments is listed here.

## Reactions
* D-Fructose 6-phosphate => D-Fructose 1,6-bisphosphate. ATP + D-Fructose 6-phosphate <=> ADP + D-Fructose 1,6-bisphosphate (R00756, EC 2.7.1.11). Catalysed by 6-phosphofructokinase 1: pfkA (GZH82_06475).

This pathway is Fructose and mannose metabolism - Staphylococcus ursi.
KEGG pathway surs00051
Class: Metabolism > Carbohydrate metabolism
